Methylglyoxal degradation in Sphingobium xenophagum

Class: Secondary metabolite metabolism. Proteins placed by automatic annotation (unreviewed entries).

Sub-pathway: (R)-lactate from methylglyoxal
Step 2 of 2: hydroxyacylglutathione hydrolase (EC 3.1.2.6). Genes: gloB (MBESOW_P3841, A0A401J7R7)
  an S-(2-hydroxyacyl)glutathione + H2O = a 2-hydroxy carboxylate + glutathione + H(+) [RHEA:21864]
